A KEGG organism pathway
Organism: Manis javanica (Malayan pangolin) (Eukaryotes > Animals > Mammals > Pholidota)
Genes are placed on KEGG's reference pathway by orthology. The organism may not use every step.

Interactions and regulation (reference wiring, genes placed by orthology):
* EGF activates EGFR/108406292 [EGFR], the complex of ERBB2 + EGFR/108406292 [EGFR] and the complex of EGFR/108406292 [EGFR] + ERBB3.
* The complex of ERBB2 + EGFR/108406292 [EGFR] activates JAK1/JAK2, SRC, GAB1, PLCG1/PLCG2 and SHC1 group (SHC1, SHC2, SHC3, SHC4, 118972101 [SHC1]).
* SRC activates STAT3 by phosphorylation.
* JAK1/JAK2 activates STAT3 by phosphorylation.
* STAT3 binds STAT3.
* GAB1 activates PIK3CD group (PIK3CD, PIK3CB, PIK3CA, PIK3R2, PIK3R1, PIK3R3).
* PIK3CD group activates Phosphatidylinositol-3,4,5-trisphosphate.
* Phosphatidylinositol-3,4,5-trisphosphate activates AKT2/AKT3/AKT1.
* AKT2/AKT3/AKT1 activates MTOR by phosphorylation.
* AKT2/AKT3/AKT1 inhibits BAD, GSK3B and FOXO3 by phosphorylation.
* FOXO3 induces expression of BCL2L11.
* MTOR activates RPS6KB2/RPS6KB1 by phosphorylation.
* MTOR inhibits EIF4EBP1 by phosphorylation.
* RPS6KB2/RPS6KB1 activates RPS6.
* EIF4EBP1 inhibits EIF4E2 group (EIF4E2, EIF4E1B, EIF4E, 108388478 [EIF4E]).
* SHC1 group activates GRB2.
* GRB2 activates SOS1/SOS2.
* SOS1/SOS2 activates HRAS group (HRAS, KRAS, NRAS, 118967667 [HRAS], 140842982 [HRAS], 140843067 [HRAS]).
* HRAS group activates BRAF group (BRAF, RAF1, ARAF, 108394305 [BRAF]).
* BRAF group activates MAP2K1/MAP2K2 by phosphorylation.
* MAP2K1/MAP2K2 activates MAPK3/MAPK1 by phosphorylation.
* MAPK3/MAPK1 inhibits BCL2L11 by phosphorylation.
* BCL2L11 activates BAX/118969429 [BAX].
* BCL2L11 inhibits BCL2L1 and BCL2.
* BCL2L1 inhibits BAX/118969429 [BAX].
* BCL2 inhibits BAX/118969429 [BAX].
* PLCG1/PLCG2 activates Diacylglycerol.
* Diacylglycerol activates PRKCA/PRKCB/PRKCG.
* PRKCA/PRKCB/PRKCG indirectly activates BRAF group.
* EGFR/108406292 [EGFR] activates JAK1/JAK2, SRC, GAB1, PLCG1/PLCG2 and SHC1 group.
* The complex of EGFR/108406292 [EGFR] + ERBB3 activates JAK1/JAK2, SRC, GAB1, PLCG1/PLCG2 and SHC1 group.
* TGFA activates EGFR/108406292 [EGFR], the complex of ERBB2 + EGFR/108406292 [EGFR] and the complex of EGFR/108406292 [EGFR] + ERBB3.
* Gefitinib (JP19/USAN/INN) inhibits EGFR/108406292 [EGFR] (this link is lost in the disease state).
* Erlotinib (INN) inhibits EGFR/108406292 [EGFR] (this link is lost in the disease state).
* NRG1/NRG2 activates the complex of EGFR/108406292 [EGFR] + ERBB3 and the complex of ERBB3 + ERBB2.
* The complex of ERBB3 + ERBB2 activates JAK1/JAK2, SRC, GAB1, PLCG1/PLCG2 and SHC1 group.
* PTEN inhibits Phosphatidylinositol-3,4,5-trisphosphate (this link is lost in the disease state).
* HGF activates the complex of MET + ERBB3 and MET.
* MET activates ERBB3 by phosphorylation.
* MET activates JAK1/JAK2, SRC, GAB1, PLCG1/PLCG2 and SHC1 group.
* The complex of MET + ERBB3 activates JAK1/JAK2, SRC, GAB1, PLCG1/PLCG2 and SHC1 group.
* IGF1 activates IGF1R.
* IGF1R activates JAK1/JAK2, SRC, GAB1, PLCG1/PLCG2 and SHC1 group.
* VEGFA activates KDR.
* KDR activates JAK1/JAK2, SRC, GAB1, PLCG1/PLCG2 and SHC1 group.
* PDGFA group (PDGFA, PDGFB, PDGFD, PDGFC) activates PDGFRA/PDGFRB.
* PDGFRA/PDGFRB activates JAK1/JAK2, SRC, GAB1, PLCG1/PLCG2 and SHC1 group.
* NF1 inhibits HRAS group (this link is lost in the disease state).
* FGF2 activates FGFR2/FGFR3.
* FGFR2/FGFR3 activates JAK1/JAK2, SRC, GAB1, PLCG1/PLCG2 and SHC1 group.
* GAS6 activates AXL/118971635 [AXL].
* AXL/118971635 [AXL] activates JAK1/JAK2, SRC, GAB1, PLCG1/PLCG2 and SHC1 group.
* IL6 activates IL6R.
* IL6R activates JAK1/JAK2, SRC, GAB1, PLCG1/PLCG2 and SHC1 group.

Genes:
* PIK3CD (108390365): phosphatidylinositol 4,5-bisphosphate 3-kinase catalytic subunit delta isoform isoform X1 [K00922; EC 2.7.1.153]
* PIK3CB (108400388): phosphatidylinositol 4,5-bisphosphate 3-kinase catalytic subunit beta isoform isoform X3 [K00922; EC 2.7.1.153]
* PIK3CA (108406544): phosphatidylinositol 4,5-bisphosphate 3-kinase catalytic subunit alpha isoform [K00922; EC 2.7.1.153]
* PTEN (108397450): phosphatidylinositol 3,4,5-trisphosphate 3-phosphatase and dual-specificity protein phosphatase PTEN isoform X1 [K01110; EC 3.1.3.16, 3.1.3.48, 3.1.3.67]
* PLCG1 (108407248): 1-phosphatidylinositol 4,5-bisphosphate phosphodiesterase gamma-1 isoform X3 [K01116; EC 3.1.4.11]
* BAD (108407571): bcl2-associated agonist of cell death isoform X1 [K02158]
* BAX (108400315): apoptosis regulator BAX isoform X2 [K02159]
* 118969429: apoptosis regulator BAX [K02159]
* BCL2 (108385222): apoptosis regulator Bcl-2 isoform X1 [K02161]
* PIK3R2 (108383561): phosphatidylinositol 3-kinase regulatory subunit beta [K02649]
* PIK3R1 (108390475): phosphatidylinositol 3-kinase regulatory subunit alpha isoform X2 [K02649]
* PIK3R3 (108395975): phosphatidylinositol 3-kinase regulatory subunit gamma isoform X2 [K02649]
* PRKCA (108387768): protein kinase C alpha type isoform X2 [K02677; EC 2.7.11.13]
* HRAS (108408627): GTPase HRas isoform X1 [K02833]
* 118967667: GTPase HRas-like isoform X1 [K02833]
* 140842982: GTPase HRas [K02833]
* 140843067: GTPase HRas [K02833]
* RPS6 (108400412): small ribosomal subunit protein eS6 [K02991]
* GSK3B (108389003): glycogen synthase kinase-3 beta isoform X1 [K03083; EC 2.7.11.26]
* SOS1 (108385648): son of sevenless homolog 1 isoform X1 [K03099]
* SOS2 (108391894): son of sevenless homolog 2 isoform X1 [K03099]
* EIF4E2 (108383725): eukaryotic translation initiation factor 4E type 2 isoform X3 [K03259]
* 108388478: translation initiation factor 4E [K03259]
* EIF4E1B (108402196): eukaryotic translation initiation factor 4E type 1B [K03259]
* EIF4E (108408568): eukaryotic translation initiation factor 4E isoform X1 [K03259]
* EGF (108408073): LOW QUALITY PROTEIN: pro-epidermal growth factor [K04357]
* PDGFA (118970652): platelet-derived growth factor subunit A isoform X1 [K04359]
* EGFR (108397962): epidermal growth factor receptor isoform X6 [K04361; EC 2.7.10.1]
* 108406292: epidermal growth factor receptor [K04361; EC 2.7.10.1]
* PDGFRA (108385741): platelet-derived growth factor receptor alpha [K04363; EC 2.7.10.1]
* GRB2 (108400653): growth factor receptor-bound protein 2 [K04364]
* BRAF (108387830): serine/threonine-protein kinase B-raf isoform X1 [K04365; EC 2.7.11.1]
* 108394305: LOW QUALITY PROTEIN: serine/threonine-protein kinase B-raf-like [K04365; EC 2.7.11.1]
* RAF1 (108394341): RAF proto-oncogene serine/threonine-protein kinase isoform X1 [K04366; EC 2.7.11.1]
* MAP2K1 (108392139): dual specificity mitogen-activated protein kinase kinase 1 isoform X1 [K04368; EC 2.7.12.2]
* MAP2K2 (108385046): dual specificity mitogen-activated protein kinase kinase 2 isoform X3 [K04369; EC 2.7.12.2]
* MAPK3 (108398454): mitogen-activated protein kinase 3 [K04371; EC 2.7.11.24]
* MAPK1 (108400663): mitogen-activated protein kinase 1 isoform X1 [K04371; EC 2.7.11.24]
* JAK2 (108395333): tyrosine-protein kinase JAK2 [K04447; EC 2.7.10.2]
* AKT2 (108390484): RAC-beta serine/threonine-protein kinase isoform X1 [K04456; EC 2.7.11.1]
* AKT3 (108393746): RAC-gamma serine/threonine-protein kinase isoform X2 [K04456; EC 2.7.11.1]
* AKT1 (108397433): RAC-alpha serine/threonine-protein kinase [K04456; EC 2.7.11.1]
* BCL2L1 (108393091): bcl-2-like protein 1 isoform X1 [K04570]
* RPS6KB2 (108393161): ribosomal protein S6 kinase beta-2 isoform X2 [K04688; EC 2.7.11.1]
* RPS6KB1 (108401175): ribosomal protein S6 kinase beta-1 isoform X1 [K04688; EC 2.7.11.1]
* STAT3 (108386068): signal transducer and activator of transcription 3 isoform X1 [K04692]
* IL6R (108393946): interleukin-6 receptor subunit alpha isoform X1 [K05055]
* ERBB2 (108390012): receptor tyrosine-protein kinase erbB-2 isoform X1 [K05083; EC 2.7.10.1]
* ERBB3 (108398133): receptor tyrosine-protein kinase erbB-3 isoform X1 [K05084; EC 2.7.10.1]
* IGF1R (108403280): insulin-like growth factor 1 receptor isoform X1 [K05087; EC 2.7.10.1]
* PDGFRB (108385397): platelet-derived growth factor receptor beta isoform X1 [K05089; EC 2.7.10.1]
* FGFR2 (108395520): fibroblast growth factor receptor 2 isoform X1 [K05093; EC 2.7.10.1]
* FGFR3 (108383914): fibroblast growth factor receptor 3 isoform X1 [K05094; EC 2.7.10.1]
* KDR (108400781): vascular endothelial growth factor receptor 2 isoform X6 [K05098; EC 2.7.10.1]
* MET (108399322): hepatocyte growth factor receptor isoform X1 [K05099; EC 2.7.10.1]
* AXL (108383765): tyrosine-protein kinase receptor UFO isoform X1 [K05115; EC 2.7.10.1]
* 118971635: tyrosine-protein kinase receptor UFO-like [K05115; EC 2.7.10.1]
* IL6 (108398622): interleukin-6 [K05405]
* VEGFA (108407135): vascular endothelial growth factor A, long form [K05448]
* PDGFD (108390154): platelet-derived growth factor D isoform X3 [K05450]
* PDGFC (108393368): platelet-derived growth factor C isoform X5 [K05450]
* NRG1 (108384493): pro-neuregulin-1, membrane-bound isoform isoform X2 [K05455]
* NRG2 (108394742): pro-neuregulin-2, membrane-bound isoform isoform X2 [K05456]
* IGF1 (108410340): insulin-like growth factor 1 isoform X2 [K05459]
* HGF (108399212): hepatocyte growth factor isoform X1 [K05460]
* GAS6 (108399954): growth arrest-specific protein 6 isoform X1 [K05464]
* SRC (108401592): proto-oncogene tyrosine-protein kinase Src isoform X1 [K05704; EC 2.7.10.2]
* PLCG2 (108400464): 1-phosphatidylinositol 4,5-bisphosphate phosphodiesterase gamma-2 isoform X1 [K05859; EC 3.1.4.11]
* SHC1 (108407280): SHC-transforming protein 1 isoform X1 [K06279]
* 118972101: SHC-transforming protein 1 [K06279]
* MTOR (108390746): serine/threonine-protein kinase mTOR isoform X1 [K07203; EC 2.7.11.1]
* EIF4EBP1 (108409141): eukaryotic translation initiation factor 4E-binding protein 1 [K07205]
* KRAS (108395842): GTPase KRas isoform X1 [K07827]
* NRAS (108398047): GTPase NRas [K07828]
* NF1 (108397806): neurofibromin isoform X1 [K08052]
* TGFA (108388206): protransforming growth factor alpha isoform X1 [K08774]
* ARAF (108398550): serine/threonine-protein kinase A-Raf isoform X2 [K08845; EC 2.7.11.1]
* FOXO3 (108390100): forkhead box protein O3 isoform X1 [K09408]
* GAB1 (108409341): GRB2-associated-binding protein 1 isoform X6 [K09593]
* JAK1 (108405993): tyrosine-protein kinase JAK1 [K11217; EC 2.7.10.2]
* BCL2L11 (108394828): bcl-2-like protein 11 isoform X7 [K16341]
* PDGFB (108397360): platelet-derived growth factor subunit B isoform X1 [K17386]
* SHC2 (108391745): SHC-transforming protein 2 isoform X2 [K17447]
* SHC3 (108394387): SHC-transforming protein 3 isoform X1 [K17448]
* SHC4 (108402352): SHC-transforming protein 4 [K17449]
* FGF2 (118968264): fibroblast growth factor 2 [K18497]
* PRKCB (108385666): protein kinase C beta type isoform X1 [K19662; EC 2.7.11.13]
* PRKCG (108395733): protein kinase C gamma type [K19663; EC 2.7.11.13]

The pathway described above: EGFR tyrosine kinase inhibitor resistance - Manis javanica (Malayan pangolin)
KEGG pathway mjv01521
Class: Human Diseases > Drug resistance: antineoplastic

EGFR is a tyrosine kinase that participates in the regulation of cellular homeostasis. EGFR also serves as a stimulus for cancer growth. EGFR gene mutations and protein overexpression, both of which activate down- stream pathways, are associated with cancers, especially lung cancer. Several tyrosine kinase inhibitor (TKI) therapies against EGFR are currently administered and are initially effective in cancer patients who have EGFR mutations or aberrant activation of EGFR. However, the development of TKI resistance is common and results in the recurrence of tumors. Studies over the last decade have identified mechanisms that drive resistance to EGFR TKI treatment. Most outstanding mechanisms are: the secondary EGFR mutation (T790M), activation of alternative pathways (c-Met, HGF, AXL), aberrance of the downstream pathways (K-RAS mutations, loss of PTEN), impairment of the EGFR-TKIs-mediated apoptosis pathway (BCL2-like 11/BIM deletion polymorphism), histologic transformation, etc.

Related pathways:
* MAPK signaling pathway; ErbB signaling pathway; mTOR signaling pathway; PI3K-Akt signaling pathway; Apoptosis; JAK-STAT signaling pathway; Pancreatic cancer; Glioma; Non-small cell lung cancer
